Lipoprotein biosynthesis (diacylglyceryl transfer) in Sphingobacterium paludis

Class: Protein modification. Proteins placed by automatic annotation (unreviewed entries).

Member: phosphatidylglycerol--prolipoprotein diacylglyceryl transferase (EC 2.5.1.145). Genes: lgt (B0I21_10156, A0A4R7DBD3)
  L-cysteinyl-[prolipoprotein] + a 1,2-diacyl-sn-glycero-3-phospho-(1'-sn-glycerol) = an S-1,2-diacyl-sn-glyceryl-L-cysteinyl-[prolipoprotein] + sn-glycerol 1-phosphate + H(+) [RHEA:56712]
